Pathway: Methane metabolism - Gordonia polyisoprenivorans
KEGG pathway gpo00680
Organism: Gordonia polyisoprenivorans (Prokaryotes > Bacteria > Actinomycetota > Gordonia)
Derived from the reference map by orthology, which does not show that the pathway is active here.
Class: Metabolism > Energy metabolism

Methane is metabolized principally by methanotrophs and methanogens in the global carbon cycle. Methanotrophs consume methane as the only source of carbon, while methanogens produce methane as a metabolic byproduct. Methylotrophs, which are microorganisms that can obtain energy for growth by oxidizing one-carbon compounds, such as methanol and methane, are situated between methanotrophs and methanogens. Methanogens can obtain energy for growth by converting a limited number of substrates to methane under anaerobic conditions. Three types of methanogenic pathways are known: CO2 to methane, methanol to methane, and acetate to methane. Methanogens use 2-mercaptoethanesulfonate (CoM; coenzyme M) as the terminal methyl carrier in methanogenesis and have four enzymes for CoM biosynthesis. Coenzyme B-Coenzyme M heterodisulfide reductase (Hdr), requiring for the final reaction steps of methanogenic pathway, is divided into two types: cytoplasmic HdrABC in most methanogens and membrane-bound HdrED in Methanosarcina species. In methanotrophs and methyltrophs methane is oxidized to form formaldehyde, which is at the diverging point for further oxidation to CO2 for energy source and assimilation for biosynthesis. There are three pathways that convert formaldehyde to C2 or C3 compounds: serine pathway, ribulose monophosphate pathway, and xylulose monophosphate pathway. The first two pathways are found in prokaryotes and the third is found in yeast. As a special case of methylotrophs, various amines can be used as carbon sources in trimethylamine metabolism.

## Serine biosynthesis, glycerate-3P => serine (module M00020, complete in this genome)
1. 3-Phospho-D-glycerate => 3-Phosphonooxypyruvate. 3-Phospho-D-glycerate + NAD+ <=> 3-Phosphonooxypyruvate + NADH + H+ (R01513, EC 1.1.1.95). Catalysed by D-3-phosphoglycerate dehydrogenase / 2-oxoglutarate reductase: GPOL_174p00020, serA1 (GPOL_c30060), serA2 (GPOL_c33920).
2. 3-Phosphonooxypyruvate => O-Phospho-L-serine. O-Phospho-L-serine + 2-Oxoglutarate <=> 3-Phosphonooxypyruvate + L-Glutamate (R04173, EC 2.6.1.52). Catalysed by phosphoserine aminotransferase: serC (GPOL_c39420).
3. O-Phospho-L-serine => L-Serine. O-Phospho-L-serine + H2O <=> L-Serine + Orthophosphate (R00582, EC 3.1.3.3). Catalysed by phosphoserine phosphatase: GPOL_c30740.

## F420 biosynthesis, archaea (module M00378, partly present)
1. 5-Amino-6-(1-D-ribitylamino)uracil => 5-Amino-5-(4-hydroxybenzyl)-6-(D-ribitylimino)-5,6-dihydrouracil. 5-Amino-6-(1-D-ribitylamino)uracil + L-Tyrosine + S-Adenosyl-L-methionine <=> 5-Amino-5-(4-hydroxybenzyl)-6-(D-ribitylimino)-5,6-dihydrouracil + Iminoglycine + L-Methionine + 5'-Deoxyadenosine (R12161, EC 2.5.1.147). Catalysed by FO synthase: fbiC1 (GPOL_c31220), fbiC2 (GPOL_c31240).
2. 5-Amino-5-(4-hydroxybenzyl)-6-(D-ribitylimino)-5,6-dihydrouracil => 7,8-Didemethyl-8-hydroxy-5-deazariboflavin. 5-Amino-5-(4-hydroxybenzyl)-6-(D-ribitylimino)-5,6-dihydrouracil + S-Adenosyl-L-methionine <=> 7,8-Didemethyl-8-hydroxy-5-deazariboflavin + Ammonia + L-Methionine + 5'-Deoxyadenosine (R12162, EC 4.3.1.32). Catalysed by FO synthase: fbiC1, fbiC2.
3. New starting compound: (2S)-2-Phospholactate => (2S)-Lactyl-2-diphospho-5'-guanosine. (2S)-2-Phospholactate + GTP <=> (2S)-Lactyl-2-diphospho-5'-guanosine + Diphosphate (R09397, EC 2.7.7.68). Catalysed by 2-phospho-L-lactate/phosphoenolpyruvate guanylyltransferase: cofC (GPOL_c29880).
4. (2S)-Lactyl-2-diphospho-5'-guanosine + 7,8-Didemethyl-8-hydroxy-5-deazariboflavin => Coenzyme F420-0. 7,8-Didemethyl-8-hydroxy-5-deazariboflavin + (2S)-Lactyl-2-diphospho-5'-guanosine <=> Coenzyme F420-0 + GMP (R09398, EC 2.7.8.28). Catalysed by LPPG:FO 2-phospho-L-lactate transferase: cofD (GPOL_c30980).
5. Coenzyme F420-0 => Coenzyme F420-1. Coenzyme F420-0 + GTP + L-Glutamate <=> Coenzyme F420-1 + GDP + Orthophosphate (R09399, EC 6.3.2.31). Catalysed by dehydro coenzyme F420 reductase / coenzyme F420-0:L-glutamate ligase / coenzyme F420-1:gamma-L-glutamate ligase: cofE (GPOL_c30990).
6. Coenzyme F420-1 => Coenzyme F420. Coenzyme F420-1 + GTP + L-Glutamate <=> Coenzyme F420 + GDP + Orthophosphate (R09400, EC 6.3.2.34). Catalysed by dehydro coenzyme F420 reductase / coenzyme F420-0:L-glutamate ligase / coenzyme F420-1:gamma-L-glutamate ligase: cofE.

## Formaldehyde assimilation, ribulose monophosphate pathway (module M00345, partly present)
1. D-Ribulose 5-phosphate + Formaldehyde => D-arabino-Hex-3-ulose 6-phosphate. Reaction R05338. No gene is listed for this step.
2. D-arabino-Hex-3-ulose 6-phosphate => D-Fructose 6-phosphate. Reaction R05339. No gene is listed for this step.
3. D-Fructose 6-phosphate => D-Fructose 1,6-bisphosphate. ATP + D-Fructose 6-phosphate <=> ADP + D-Fructose 1,6-bisphosphate (R00756, EC 2.7.1.11). Catalysed by 6-phosphofructokinase 2: GPOL_c38350; ATP-dependent phosphofructokinase / diphosphate-dependent phosphofructokinase: pfp (GPOL_c30220).
4. D-Fructose 1,6-bisphosphate <=> D-Glyceraldehyde 3-phosphate. D-Fructose 1,6-bisphosphate <=> Glycerone phosphate + D-Glyceraldehyde 3-phosphate (R01068, EC 4.1.2.13). Catalysed by fructose-bisphosphate aldolase, class II: fba (GPOL_c43890).

## Further reactions
- Glycine => L-Serine. 5,10-Methylenetetrahydrofolate + Glycine + H2O <=> Tetrahydrofolate + L-Serine (R00945, EC 2.1.2.1). Catalysed by glycine hydroxymethyltransferase: glyA1 (GPOL_c15480), glyA2 (GPOL_c18010).
- 2-Phospho-D-glycerate <=> Phosphoenolpyruvate. 2-Phospho-D-glycerate <=> Phosphoenolpyruvate + H2O (R00658, EC 4.2.1.11). Catalysed by enolase 1/2/3: eno (GPOL_c14260).
- Phosphoenolpyruvate => Oxaloacetate. Orthophosphate + Oxaloacetate <=> H2O + Phosphoenolpyruvate + CO2 (R00345, EC 4.1.1.31). Catalysed by phosphoenolpyruvate carboxylase: ppc (GPOL_c22780).
- Oxaloacetate => (S)-Malate. (S)-Malate + NAD+ <=> Oxaloacetate + NADH + H+ (R00342, EC 1.1.1.37). Catalysed by malate dehydrogenase: mdh (GPOL_174p00680).
- 5,10-Methylenetetrahydromethanopterin => 5-Methyl-5,6,7,8-tetrahydromethanopterin. 5,10-Methylenetetrahydromethanopterin + Reduced coenzyme F420 <=> 5-Methyl-5,6,7,8-tetrahydromethanopterin + Coenzyme F420 (R04464, EC 1.5.98.2). Catalysed by 5,10-methylenetetrahydromethanopterin reductase: GPOL_c36980.
- Acetate <=> Acetyl phosphate. ATP + Acetate <=> ADP + Acetyl phosphate (R00315, EC 2.7.2.1). Catalysed by acetate kinase: ackA (GPOL_c06370).
- Acetyl phosphate <=> Acetyl-CoA. Acetyl-CoA + Orthophosphate <=> CoA + Acetyl phosphate (R00230, EC 2.3.1.8). Catalysed by phosphate acetyltransferase: pta (GPOL_c06360).
- Acetate <=> Acetyl-CoA. ATP + Acetate + CoA <=> AMP + Diphosphate + Acetyl-CoA (R00235, EC 6.2.1.1). Catalysed by acetyl-CoA synthetase: acsA1 (GPOL_c02530), acsA2 (GPOL_c07410), GPOL_c41810.
- (2R)-3-Sulfolactate => 3-Sulfopyruvate. (2R)-3-Sulfolactate + NAD+ <=> 3-Sulfopyruvate + NADH + H+ (R07136, EC 1.1.1.37). Catalysed by malate dehydrogenase: mdh.
- D-Fructose 1,6-bisphosphate => D-Fructose 6-phosphate. D-Fructose 1,6-bisphosphate + H2O <=> D-Fructose 6-phosphate + Orthophosphate (R00762, EC 3.1.3.11). Catalysed by fructose-1,6-bisphosphatase II: glpX (GPOL_c15690).
- L-Serine => 5,10-Methylenetetrahydromethanopterin. L-Serine + 5,6,7,8-Tetrahydromethanopterin <=> 5,10-Methylenetetrahydromethanopterin + Glycine + H2O (R09099, EC 2.1.2.1). Catalysed by glycine hydroxymethyltransferase: glyA1, glyA2.
- 2-Phospho-D-glycerate <=> 3-Phospho-D-glycerate (R01518, EC 5.4.2.11). Catalysed by 2,3-bisphosphoglycerate-dependent phosphoglycerate mutase: gpmA (GPOL_c10270).
- Phosphoenolpyruvate => Enolpyruvoyl-2-diphospho-5'-guanosine. Phosphoenolpyruvate + GTP <=> Enolpyruvoyl-2-diphospho-5'-guanosine + Diphosphate (R12646, EC 2.7.7.105). Catalysed by 2-phospho-L-lactate/phosphoenolpyruvate guanylyltransferase: cofC.
- Enolpyruvoyl-2-diphospho-5'-guanosine + 7,8-Didemethyl-8-hydroxy-5-deazariboflavin => Dehydro coenzyme F420-0. Enolpyruvoyl-2-diphospho-5'-guanosine + 7,8-Didemethyl-8-hydroxy-5-deazariboflavin <=> GMP + Dehydro coenzyme F420-0 (R12648, EC 2.7.8.28). Catalysed by LPPG:FO 2-phospho-L-lactate transferase: cofD.
- Dehydro coenzyme F420-0 => Coenzyme F420-0. Coenzyme F420-0 + FMN <=> Dehydro coenzyme F420-0 + Reduced FMN (R12720, EC 1.3.8.17). Catalysed by dehydro coenzyme F420 reductase / coenzyme F420-0:L-glutamate ligase / coenzyme F420-1:gamma-L-glutamate ligase: cofE.
- Formate => CO2. Formate + NAD+ <=> H+ + CO2 + NADH (R00519, EC 1.17.1.9). Catalysed by formate dehydrogenase major subunit: GPOL_c09920, GPOL_c09930; formate dehydrogenase iron-sulfur subunit: GPOL_c09910.
- Pyruvate => Phosphoenolpyruvate. ATP + Pyruvate + H2O <=> AMP + Phosphoenolpyruvate + Orthophosphate (R00199, EC 2.7.9.2). Catalysed by pyruvate, water dikinase: pps (GPOL_c48800).
- Formaldehyde => Formate + Methanol. 2 Formaldehyde + H2O <=> Formate + Methanol (R00614, EC 1.2.98.1). Catalysed by formaldehyde dismutase / methanol dehydrogenase: GPOL_c18220, GPOL_c38190.
- S-(Hydroxymethyl)glutathione => S-Formylglutathione. S-(Hydroxymethyl)glutathione + NAD+ <=> S-Formylglutathione + NADH + H+ (R06983, EC 1.1.1.284). Catalysed by S-(hydroxymethyl)glutathione dehydrogenase / alcohol dehydrogenase: adhB (GPOL_c28920).
- Methylamine => N-Methyl-L-glutamate. Methylamine + L-Glutamate <=> Ammonia + N-Methyl-L-glutamate (R01586, EC 2.1.1.21). Catalysed by methylamine---glutamate N-methyltransferase subunit A: GPOL_c00470; methylamine---glutamate N-methyltransferase subunit B: GPOL_c00480; methylamine---glutamate N-methyltransferase subunit C: GPOL_c00490.

## Modules complete in this genome
- Serine biosynthesis, glycerate-3P => serine (M00020)
